Clusters of the STRING functional association network
Organism: Methanothermobacter thermautotrophicus str. Delta H

Mixed, incl. rRNA methylation, and Methyltransferase small domain: MTH_RS06325, rsmA, MTH_RS06335, MTH_RS06340, MTH_RS06345
Mixed, incl. Purine salvage, and Peptidyl-diphthamide metabolic process: MTH_RS06265, MTH_RS06275, MTH_RS06280, dph2, hpt
Mixed, incl. Oxidative phosphorylation, and AAA domain: MTH_RS05065, thiL, MTH_RS06925, MTH_RS07755, MTH_RS07965, ppa, adkA, MTH_RS00140, cmk, MTH_RS03980, MTH_RS03990, secF, secD, MTH_RS04010, MTH_RS04500, atpD, atpB, atpA, atpF, atpC, atpE, MTH_RS04535, atpI, ahaH, MTH_RS04560, MTH_RS04565, tiaS, MTH_RS04575
Mixed, incl. Oxidative phosphorylation, and AAA domain: MTH_RS05065, thiL, MTH_RS07755, MTH_RS07965, ppa, adkA, MTH_RS00140, cmk, MTH_RS04500, atpD, atpB, atpA, atpF, atpC, atpE, MTH_RS04535, atpI, ahaH, MTH_RS04560, MTH_RS04565, tiaS, MTH_RS04575
Proton transmembrane transport, and Domain of unknown function DUF1743: ppa, MTH_RS04500, atpD, atpB, atpA, atpF, atpC, atpE, MTH_RS04535, atpI, ahaH, MTH_RS04560, MTH_RS04565, tiaS, MTH_RS04575
Proton transmembrane transport: atpD, atpB, atpA, atpF, atpC, atpE, MTH_RS04535
AAA domain, and Thiamine metabolism: MTH_RS05065, thiL, MTH_RS07755, MTH_RS07965, adkA, MTH_RS00140, cmk
Protein-export membrane protein SecD/SecF, archaeal and bacterial, and Peptidase S24-like: MTH_RS06925, MTH_RS03990, secF, secD, MTH_RS04010
Mixed, incl. TRAM domain, and Protein repair: MTH_RS05335, MTH_RS05340, MTH_RS05345, MTH_RS03890, pcm, MTH_RS03900, tes
Mostly uncharacterized, incl. DHH phosphoesterase superfamily, and Coenzyme A biosynthesis: MTH_RS04780, mptD, mthRnl, MTH_RS06230, MTH_RS06235, MTH_RS06255, MTH_RS06800, MTH_RS07065, polC, mptE, MTH_RS00740, recJ, MTH_RS07920, MTH_RS07975, hmtA2, pth, MTH_RS08145, MTH_RS08395, coaD, MTH_RS01110, MTH_RS01125, MTH_RS01130, endA, trpS, MTH_RS01155, hmtB, spt4, MTH_RS01225, rps27ae, MTH_RS09490, MTH_RS02830, egsA, MTH_RS02845, MTH_RS03055, MTH_RS03575
Mostly uncharacterized, incl. DHH phosphoesterase superfamily, and Coenzyme A biosynthesis: mptD, MTH_RS06230, MTH_RS06235, MTH_RS06255, MTH_RS06800, MTH_RS07065, polC, mptE, MTH_RS00740, recJ, MTH_RS07920, MTH_RS07975, hmtA2, pth, MTH_RS08145, MTH_RS08395, coaD, spt4, MTH_RS01225, rps27ae, MTH_RS09490, MTH_RS02830, egsA, MTH_RS02845, MTH_RS03055, MTH_RS03575
Mixed, incl. DHH phosphoesterase superfamily, and Coenzyme A biosynthesis: mptD, MTH_RS06230, MTH_RS06235, MTH_RS06255, MTH_RS06800, polC, mptE, MTH_RS00740, recJ, MTH_RS07920, MTH_RS07975, MTH_RS08395, coaD, spt4, MTH_RS01225, rps27ae, MTH_RS09490, MTH_RS03055, MTH_RS03575
Mixed, incl. DHH phosphoesterase superfamily, and Tetrahydromethanopterin metabolic process: mptD, MTH_RS06230, MTH_RS06235, MTH_RS06255, MTH_RS06800, polC, mptE, MTH_RS00740, recJ, MTH_RS07920, MTH_RS07975, MTH_RS08395, MTH_RS03055, MTH_RS03575
Tetrahydromethanopterin metabolic process, and ELP3/YhcC: mptD, mptE, MTH_RS07920, MTH_RS07975, MTH_RS08395
Mixed, incl. DHHA1 domain, and PAC2 family: MTH_RS06230, MTH_RS06235, MTH_RS06255, MTH_RS06800, polC, recJ
Coenzyme A biosynthesis, and Zinc-binding ribosomal protein: coaD, spt4, MTH_RS01225, rps27ae, MTH_RS09490
Mixed, incl. RNA splicing, and Xylose isomerase-like TIM barrel: MTH_RS01125, MTH_RS01130, endA, trpS, MTH_RS01155
Cellular amino acid biosynthetic process: hisG, pheA, MTH_RS05875, hisE, dapF, lysA, hisF, leuC, leuD, leuB, ilvE, ilvC, ilvH, MTH_RS06905, ilvD, hisB, trpB2, leuA, hisH, hisC, MTH_RS07675, serB, aksA, hacA, MTH_RS07855, trpE, trpG, trpC, trpF, trpB1, trpA, trpD, metX, aksF, hisD, aroE, hisS, hisI, thrC, MTH_RS01930, MTH_RS02215, dapL, aroD, MTH_RS02670, cimA, aroC, aroA-2, asd-2, dapB, dapA, MTH_RS03770, MTH_RS03780, aroK, hacB, hisA
Phenylalanine, tyrosine and tryptophan biosynthesis, and Histidine metabolic process: hisG, pheA, hisE, hisF, hisB, trpB2, hisH, hisC, serB, MTH_RS07855, trpE, trpG, trpC, trpF, trpB1, trpA, trpD, hisD, aroE, hisS, hisI, aroD, MTH_RS02670, aroC, aroA-2, MTH_RS03780, aroK, hisA
Aromatic amino acid family biosynthetic process: pheA, trpB2, serB, MTH_RS07855, trpE, trpG, trpC, trpF, trpB1, trpA, trpD, aroE, aroD, aroC, aroA-2, MTH_RS03780, aroK
Tryptophan biosynthesis: trpG, trpC, trpF, trpB1, trpD
Chorismate biosynthetic process: aroE, aroD, aroC, aroA-2, aroK
Histidine metabolic process: hisG, hisE, hisF, hisB, hisH, hisC, hisD, hisS, hisI, hisA
Histidine metabolism: hisF, hisB, hisH, hisC, hisD, hisA
2-Oxocarboxylic acid metabolism, and Aspartate family amino acid metabolic process: MTH_RS05875, dapF, lysA, leuC, leuD, leuB, ilvE, ilvC, ilvH, MTH_RS06905, ilvD, leuA, MTH_RS07675, aksA, hacA, metX, aksF, thrC, MTH_RS01930, MTH_RS02215, dapL, cimA, asd-2, dapB, dapA, MTH_RS03770, hacB
Valine, leucine and isoleucine biosynthesis: leuC, leuD, leuB, ilvE, ilvC, ilvH, MTH_RS06905, ilvD, leuA, MTH_RS07675, MTH_RS02215, cimA
Valine, leucine and isoleucine biosynthesis: ilvC, ilvH, MTH_RS06905, MTH_RS07675, MTH_RS02215, cimA
Aspartate family amino acid metabolic process: MTH_RS05875, dapF, lysA, metX, thrC, MTH_RS01930, dapL, asd-2, dapB, dapA, MTH_RS03770
Threonine metabolic process: MTH_RS05875, metX, thrC, MTH_RS01930, asd-2, MTH_RS03770
Lysine biosynthesis: dapF, lysA, dapL, dapB, dapA
Nucleoside monophosphate biosynthetic process, and Arginine biosynthesis: purO, upp, mfnA, pyrC, purP, purM, pyrK, pyrD, argG, nnr, pyrF, argD, purL, glyA, purE, pyrB, MTH_RS06810, guaB, surE, purD, argF, purB, MTH_RS07385, glnA, MTH_RS07890, purQ, purS, purC, glmS, argJ, argB, pyrE, gntC, argH, asnB, MTH_RS02005, purA, purF, guaAA, guaAB, thyA, prs, argC, pyrI, pyrH, carB, MTH_997, carA
Ribonucleoside monophosphate biosynthetic process, and Arginine biosynthesis: purO, upp, pyrC, purP, purM, pyrK, pyrD, argG, pyrF, argD, purL, glyA, purE, pyrB, MTH_RS06810, guaB, surE, purD, argF, purB, MTH_RS07385, MTH_RS07890, purQ, purS, purC, argJ, argB, pyrE, argH, purA, purF, guaAA, guaAB, thyA, prs, argC, pyrI, pyrH, carB, MTH_997, carA
Purine biosynthesis, and Nucleotide biosynthesis: purO, upp, purP, purM, purL, glyA, purE, MTH_RS06810, guaB, surE, purD, purB, MTH_RS07385, MTH_RS07890, purQ, purS, purC, purA, purF, guaAA, guaAB, thyA, prs, pyrH
Purine biosynthesis: purO, purP, purM, purL, purE, MTH_RS06810, guaB, surE, purD, purB, MTH_RS07385, purQ, purS, purC, purA, purF, guaAA, guaAB
De novo IMP biosynthetic process: purO, purP, purM, purL, purE, purD, purB, purQ, purS, purC, purF
De novo IMP biosynthetic process: purM, purL, purE, purB, purF
GMP biosynthesis, and Inosine triphosphate pyrophosphatase-like: MTH_RS06810, guaB, surE, guaAA, guaAB
Mixed, incl. Nucleotide biosynthesis, and Nucleotide salvage: upp, glyA, MTH_RS07890, thyA, prs, pyrH
Arginine biosynthesis, and De novo UMP biosynthetic process: pyrC, pyrK, pyrD, argG, pyrF, argD, pyrB, argF, argJ, argB, pyrE, argH, argC, pyrI, carB, MTH_997, carA
De novo UMP biosynthetic process: pyrC, pyrK, pyrD, pyrF, pyrB, pyrE, carA
